Organism: Panicum hallii
Source: MapMan bin assignment (PLAZA 5.0)

Genes assigned to this bin (1):
- Pahal.1G344100

MapMan bin: RNA processing > RNA modification > mRNA methylation > adenosine N6-methylation > adenosine N6-methyltransferase complex > component MTA
Identifier: 16.5.8.1.1.1
Parent bin: RNA processing > RNA modification > mRNA methylation > adenosine N6-methylation > adenosine N6-methyltransferase complex
